D-alanine biosynthesis in Swingsia samuiensis

Class: Amino-acid biosynthesis. Proteins placed by automatic annotation (unreviewed entries).

Sub-pathway: D-alanine from L-alanine
Step 1 of 1: alanine racemase (EC 5.1.1.1). Genes: alr (E3D00_03905, A0A4Y6UJJ4)
  L-alanine = D-alanine [RHEA:20249]
